Organism: Cryptococcus amylolentus CBS 6039. Proteins placed by automatic annotation (unreviewed entries).

Sub-pathway: allantoate from (S)-allantoin
Step 1 of 1: allantoinase (EC 3.5.2.5). Genes: L202_02679 (A0A1E3HVU0)
  (S)-allantoin + H2O = allantoate + H(+) [RHEA:17029]

Pathway: (S)-allantoin degradation (nitrogen metabolism) in Cryptococcus amylolentus CBS 6039.
